1032071.3 (emmamglass/PATHGENN): Streptomycin biosynthesis
Organism: Arcobacter thermotolerans D2610
6 reactions and 7 genes.
The model file names no subsystems; reactions are grouped by the subsystem or pathway that their identifiers have in BiGG, VMH, KEGG or MetaCyc, so a group may be only a fragment of its pathway.
The model names genes by KEGG entries, such as acre:ACRYA_1526. These are probably homologs, not this organism's own genes.

- Inositol 3-phosphate + H2O => Phosphate + L-Inositol in the cytosol. Myo-Inositol-1(Or 4)-Monophosphatase (EC 3.1.3.25), encoded by acre:ACRYA_1526 or acre:ACRYA_0525.
- NAD + L-Inositol <=> 2-Inosose + NADH + H+ in the cytosol. myo-Inositol:NAD+ 2-oxidoreductase (EC 1.1.1.18), encoded by tta:Theth_1086.
- Glucose-1-phosphate + TTP <=> dTDPglucose + PPi in the cytosol. Dttp:Alpha-D-Glucose-1-Phosphate Thymidylyltransferase (EC 2.7.7.24), encoded by ask:EI285_05435.
- dTDPglucose => H2O + dTDP-4-oxo-6-deoxy-D-glucose in the cytosol. Dtdp-Glucose 4,6-Dehydratase (EC 4.2.1.46), encoded by apoc:APORC_0914.
- dTDP-4-oxo-6-deoxy-D-glucose <=> dTDP-4-oxo-L-rhamnose in the cytosol. dTDP-4-dehydro-6-deoxy-D-glucose 3,5-epimerase (EC 5.1.3.13), encoded by ask:EI285_05430.
- dTDP-4-oxo-L-rhamnose + NADPH + H+ <=> dTDP-rhamnose + NADP in the cytosol. Dtdp-4-Dehydrorhamnose Reductase (EC 1.1.1.133), encoded by ask:EI285_05425.